Clusters of the STRING functional association network
Organism: Strongylocentrotus purpuratus

Inhibitor of apoptosis-promoting Bax1, and Serine-type carboxypeptidase activity: W4Y0Q7_STRPU, W4Y2E6_STRPU, W4YVI7_STRPU, W4ZAC7_STRPU, W4ZIX7_STRPU
Mixed, incl. Assembly and cell surface presentation of NMDA receptors, and Response to pheromone: W4XCF3_STRPU, W4XFS8_STRPU, W4XJ41_STRPU, W4XL97_STRPU, W4XM52_STRPU, W4XTC3_STRPU, W4XVA8_STRPU, W4XZY1_STRPU, W4Y108_STRPU, W4Y2A1_STRPU, W4Y5E2_STRPU, W4Y6U0_STRPU, W4Y6U1_STRPU, W4YAW3_STRPU, W4YD51_STRPU, W4YDI7_STRPU, W4YDT4_STRPU, W4YGS2_STRPU, W4YJ92_STRPU, W4YJK0_STRPU, W4YQI9_STRPU, W4YQJ0_STRPU, W4YR42_STRPU, W4YTK3_STRPU, W4YVZ1_STRPU, W4YXL3_STRPU, W4YXR2_STRPU, W4YXU1_STRPU, W4Z5C4_STRPU, W4Z5C5_STRPU, W4Z689_STRPU, W4Z927_STRPU, W4Z9J6_STRPU, W4ZCQ6_STRPU, W4ZCS0_STRPU, W4ZCZ3_STRPU, W4ZE84_STRPU, W4ZEP7_STRPU, W4ZI88_STRPU, W4ZI89_STRPU, W4ZIZ5_STRPU, W4ZKE6_STRPU, W4ZKL6_STRPU, W4ZL35_STRPU
Mixed, incl. Response to pheromone, and Dipeptidase: W4XFS8_STRPU, W4XJ41_STRPU, W4XL97_STRPU, W4XTC3_STRPU, W4XZY1_STRPU, W4Y2A1_STRPU, W4Y5E2_STRPU, W4YAW3_STRPU, W4YD51_STRPU, W4YDI7_STRPU, W4YDT4_STRPU, W4YJK0_STRPU, W4YQI9_STRPU, W4YQJ0_STRPU, W4YR42_STRPU, W4YVZ1_STRPU, W4YXL3_STRPU, W4YXR2_STRPU, W4YXU1_STRPU, W4Z5C4_STRPU, W4Z5C5_STRPU, W4Z689_STRPU, W4Z927_STRPU, W4Z9J6_STRPU, W4ZCQ6_STRPU, W4ZCZ3_STRPU, W4ZE84_STRPU, W4ZEP7_STRPU, W4ZI88_STRPU, W4ZI89_STRPU, W4ZIZ5_STRPU, W4ZKE6_STRPU, W4ZKL6_STRPU, W4ZL35_STRPU
Mixed, incl. Response to pheromone, and Regulation of unsaturated fatty acid biosynthetic process: W4XL97_STRPU, W4XTC3_STRPU, W4Y5E2_STRPU, W4YAW3_STRPU, W4YDI7_STRPU, W4YDT4_STRPU, W4YQI9_STRPU, W4YQJ0_STRPU, W4YXR2_STRPU, W4YXU1_STRPU, W4Z689_STRPU, W4Z927_STRPU, W4ZCQ6_STRPU, W4ZE84_STRPU, W4ZEP7_STRPU, W4ZI88_STRPU, W4ZI89_STRPU, W4ZKL6_STRPU, W4ZL35_STRPU
Mostly uncharacterized, incl. Ubiquinol-cytochrome C chaperone , and Protein-glycine ligase activity, elongating: W4XTC3_STRPU, W4Y5E2_STRPU, W4YDI7_STRPU, W4YDT4_STRPU, W4YQI9_STRPU, W4YQJ0_STRPU, W4YXR2_STRPU, W4ZE84_STRPU, W4ZEP7_STRPU, W4ZI88_STRPU, W4ZL35_STRPU
Mixed, incl. Ubiquinol-cytochrome C chaperone , and Mitochondrial respirasome assembly: W4YDT4_STRPU, W4YQI9_STRPU, W4YQJ0_STRPU, W4YXR2_STRPU, W4ZE84_STRPU, W4ZEP7_STRPU
Mixed, incl. Protein-glycine ligase activity, elongating, and Regulation of unsaturated fatty acid biosynthetic process: W4XTC3_STRPU, W4Y5E2_STRPU, W4YDI7_STRPU, W4ZI88_STRPU, W4ZL35_STRPU
Mixed, incl. Dipeptidase, and Galactose oxidase, central domain: W4XFS8_STRPU, W4XJ41_STRPU, W4XZY1_STRPU, W4Y2A1_STRPU, W4YD51_STRPU, W4YJK0_STRPU, W4YR42_STRPU, W4YVZ1_STRPU, W4YXL3_STRPU, W4Z5C4_STRPU, W4Z5C5_STRPU, W4Z9J6_STRPU, W4ZCZ3_STRPU, W4ZIZ5_STRPU, W4ZKE6_STRPU
Galactose oxidase, central domain, and Laminin EGF-like domain: W4XFS8_STRPU, W4YR42_STRPU, W4ZCZ3_STRPU, W4ZIZ5_STRPU, W4ZKE6_STRPU
Mixed, incl. Cellular response to arsenic-containing substance, and Dipeptidase: W4XJ41_STRPU, W4XZY1_STRPU, W4Y2A1_STRPU, W4YJK0_STRPU, W4YVZ1_STRPU, W4Z5C5_STRPU, W4Z9J6_STRPU
Assembly and cell surface presentation of NMDA receptors: W4XM52_STRPU, W4Y108_STRPU, W4Y6U0_STRPU, W4Y6U1_STRPU, W4YJ92_STRPU, W4ZCS0_STRPU
Mixed, incl. Retinoic acid induced 16-like protein, and Ruffle membrane: W4XDA4_STRPU, W4XQC2_STRPU, W4XRB8_STRPU, W4XRZ7_STRPU, W4XSX7_STRPU, W4XTH5_STRPU, W4XWL7_STRPU, W4Y1V2_STRPU, W4Y364_STRPU, W4Y422_STRPU, W4Y7P7_STRPU, W4Y8S1_STRPU, W4YCZ0_STRPU, W4YNS8_STRPU, W4YTL6_STRPU, W4YUI1_STRPU, W4Z7L3_STRPU, W4ZB25_STRPU, W4ZGS9_STRPU
Mixed, incl. Retinoic acid induced 16-like protein, and HOOK protein coiled-coil region: W4XDA4_STRPU, W4XRB8_STRPU, W4XRZ7_STRPU, W4XSX7_STRPU, W4XWL7_STRPU, W4Y364_STRPU, W4Y422_STRPU, W4Y7P7_STRPU, W4Y8S1_STRPU, W4YNS8_STRPU, W4YTL6_STRPU, W4Z7L3_STRPU, W4ZB25_STRPU
HOOK protein coiled-coil region, and Ubiquitin-conjugating enzyme: W4XDA4_STRPU, W4XRB8_STRPU, W4XRZ7_STRPU, W4Y8S1_STRPU, W4Z7L3_STRPU
Mixed, incl. Rhodanese-like domain, and Mob1/phocein family: W4Y364_STRPU, W4Y422_STRPU, W4Y7P7_STRPU, W4YNS8_STRPU, W4YTL6_STRPU
Kinesin motor, catalytic domain. ATPase., and Microtubule depolymerization: W4XHT2_STRPU, W4XLE5_STRPU, W4XNF9_STRPU, W4XPY7_STRPU, W4XS41_STRPU, W4XXE8_STRPU, W4Y167_STRPU, W4Y1A6_STRPU, W4YJ49_STRPU, W4YK07_STRPU, W4YLJ4_STRPU, W4ZDN9_STRPU, W4ZKJ4_STRPU
Ruffle membrane, and CAMSAP CH domain: W4XQC2_STRPU, W4XTH5_STRPU, W4Y1V2_STRPU, W4YCZ0_STRPU, W4ZGS9_STRPU
Mixed, incl. Helix-hairpin-helix DNA-binding motif class 1, and Kinesin motor, catalytic domain. ATPase.: W4XHT2_STRPU, W4XLE5_STRPU, W4XNF9_STRPU, W4XS41_STRPU, W4YK07_STRPU, W4YLJ4_STRPU, W4ZDN9_STRPU
Mixed, incl. Carboxyterminal post-translational modifications of tubulin, and Cell activation involved in immune response: W4X9N0_STRPU, W4XA15_STRPU, W4XCC5_STRPU, W4XEN5_STRPU, W4XF14_STRPU, W4XG28_STRPU, W4XHI6_STRPU, W4XIF2_STRPU, W4XIF8_STRPU, W4XJL3_STRPU, W4XL68_STRPU, W4XM58_STRPU, W4XU69_STRPU, W4XUL5_STRPU, W4XWP1_STRPU, W4XXC9_STRPU, W4XY01_STRPU, W4XZ44_STRPU, W4XZS1_STRPU, W4XZS2_STRPU, W4XZT8_STRPU, W4Y0Q2_STRPU, W4Y321_STRPU, W4Y3I2_STRPU, W4Y8V1_STRPU, W4YB41_STRPU, W4YBS2_STRPU, W4YGM8_STRPU, W4YKA4_STRPU, W4YRL4_STRPU, W4YRZ2_STRPU, W4YSU6_STRPU, W4YUP1_STRPU, W4YX06_STRPU, W4Z0V5_STRPU, W4Z5K3_STRPU, W4Z7F8_STRPU, W4Z892_STRPU, W4ZCX6_STRPU, W4ZD58_STRPU, W4ZEV3_STRPU, W4ZF71_STRPU, W4ZGB9_STRPU, W4ZI79_STRPU, W4ZKY1_STRPU
Carboxyterminal post-translational modifications of tubulin: W4X9N0_STRPU, W4XA15_STRPU, W4XCC5_STRPU, W4XEN5_STRPU, W4XF14_STRPU, W4XHI6_STRPU, W4XIF8_STRPU, W4XWP1_STRPU, W4XXC9_STRPU, W4XZT8_STRPU, W4Y321_STRPU, W4Y3I2_STRPU, W4Y8V1_STRPU, W4YGM8_STRPU, W4YRL4_STRPU, W4YSU6_STRPU, W4YX06_STRPU, W4Z0V5_STRPU, W4Z5K3_STRPU, W4ZCX6_STRPU, W4ZD58_STRPU, W4ZEV3_STRPU, W4ZI79_STRPU
Tubulin-glutamic acid ligase activity, and Protein deglutamylation: W4X9N0_STRPU, W4XA15_STRPU, W4XCC5_STRPU, W4XF14_STRPU, W4XIF8_STRPU, W4XXC9_STRPU, W4Y3I2_STRPU, W4Y8V1_STRPU, W4YGM8_STRPU, W4YRL4_STRPU, W4YX06_STRPU, W4ZD58_STRPU, W4ZI79_STRPU
Tubulin-glutamic acid ligase activity, and Protein deglutamylation: W4XA15_STRPU, W4XCC5_STRPU, W4XXC9_STRPU, W4Y3I2_STRPU, W4YGM8_STRPU, W4YX06_STRPU, W4ZI79_STRPU
Protein polyglutamylation: W4X9N0_STRPU, W4XF14_STRPU, W4Y8V1_STRPU, W4YRL4_STRPU, W4ZD58_STRPU
Protein side chain deglutamylation, and Tubulin-tyrosine ligase family: W4XHI6_STRPU, W4XWP1_STRPU, W4XZT8_STRPU, W4Z0V5_STRPU, W4Z5K3_STRPU
Mixed, incl. Protein polyglutamylation, and Cell activation involved in immune response: W4XG28_STRPU, W4XIF2_STRPU, W4XJL3_STRPU, W4XL68_STRPU, W4XM58_STRPU, W4XY01_STRPU, W4XZ44_STRPU, W4XZS1_STRPU, W4XZS2_STRPU, W4Y0Q2_STRPU, W4YB41_STRPU, W4YBS2_STRPU, W4YKA4_STRPU, W4YRZ2_STRPU, W4YUP1_STRPU, W4Z7F8_STRPU, W4Z892_STRPU, W4ZF71_STRPU, W4ZGB9_STRPU, W4ZKY1_STRPU
Mixed, incl. Protein polyglutamylation, and Cell activation involved in immune response: W4XG28_STRPU, W4XJL3_STRPU, W4XL68_STRPU, W4XM58_STRPU, W4XZ44_STRPU, W4XZS1_STRPU, W4XZS2_STRPU, W4YB41_STRPU, W4YBS2_STRPU, W4YKA4_STRPU, W4YUP1_STRPU, W4Z7F8_STRPU, W4Z892_STRPU, W4ZF71_STRPU, W4ZKY1_STRPU
Mixed, incl. Uncharacterised protein family (UPF0160), and Regulation of metaphase plate congression: W4XJL3_STRPU, W4XM58_STRPU, W4XZS1_STRPU, W4XZS2_STRPU, W4YBS2_STRPU, W4YKA4_STRPU, W4Z7F8_STRPU, W4Z892_STRPU, W4ZF71_STRPU, W4ZKY1_STRPU
Regulation of metaphase plate congression, and Protein polyglutamylation: W4XJL3_STRPU, W4XM58_STRPU, W4YBS2_STRPU, W4Z7F8_STRPU, W4ZKY1_STRPU
Mixed, incl. Sad1 / UNC-like C-terminal , and Maintenance of protein localization in endoplasmic reticulum: W4XG28_STRPU, W4XL68_STRPU, W4XZ44_STRPU, W4YB41_STRPU, W4YUP1_STRPU
Mixed, incl. Inhibitor of apoptosis-promoting Bax1, and Cytochrome b5-like Heme/Steroid binding domain: W4XIF2_STRPU, W4XY01_STRPU, W4Y0Q2_STRPU, W4YRZ2_STRPU, W4ZGB9_STRPU
Mixed, incl. Casein kinase substrate phosphoprotein PP28, and Positive regulation of neuron apoptotic process: W4XAG9_STRPU, W4XBA5_STRPU, W4XCU8_STRPU, W4XE62_STRPU, W4XJ34_STRPU, W4XLK9_STRPU, W4XPE5_STRPU, W4Y5I0_STRPU, W4YDC0_STRPU, W4YDK9_STRPU, W4YSL6_STRPU, W4YXK9_STRPU, W4YYH3_STRPU, W4Z7X4_STRPU, W4ZFW1_STRPU
Mixed, incl. Casein kinase substrate phosphoprotein PP28, and Positive regulation of neuron apoptotic process: W4XBA5_STRPU, W4XCU8_STRPU, W4YDC0_STRPU, W4YDK9_STRPU, W4Z7X4_STRPU, W4ZFW1_STRPU
Regulation of NF-kappa B signaling: W4XAG9_STRPU, W4XLK9_STRPU, W4XPE5_STRPU, W4Y5I0_STRPU, W4YSL6_STRPU
Mixed, incl. Tesmin/TSO1-like CXC domain, and Spindle elongation: W4XPY7_STRPU, W4XXE8_STRPU, W4Y167_STRPU, W4Y1A6_STRPU, W4YJ49_STRPU, W4ZKJ4_STRPU
Regulation of vasculature development, and Transmembrane receptor protein tyrosine kinase activity: W4XCQ4_STRPU, W4XH95_STRPU, W4XHK0_STRPU, W4XHM6_STRPU, W4XN50_STRPU, W4XNN5_STRPU, W4XSW6_STRPU, W4XWI1_STRPU, W4Y1M5_STRPU, W4Y231_STRPU, W4Y398_STRPU, W4Y6J4_STRPU, W4Y7U7_STRPU, W4Y9Q0_STRPU, W4YAI1_STRPU, W4YBP7_STRPU, W4YBR5_STRPU, W4YBU5_STRPU, W4YGH3_STRPU, W4YJA6_STRPU, W4YL62_STRPU, W4YPQ5_STRPU, W4YS74_STRPU, W4YV10_STRPU, W4YX14_STRPU, W4Z0F4_STRPU, W4Z0N1_STRPU, W4Z168_STRPU, W4Z389_STRPU, W4Z4F6_STRPU, W4Z704_STRPU, W4Z7C5_STRPU, W4ZB44_STRPU, W4ZE24_STRPU, W4ZGV1_STRPU, W4ZGY2_STRPU, W4ZHM5_STRPU, W4ZJ23_STRPU
Tie2 Signaling, and Regulation of vasculature development: W4XH95_STRPU, W4XHM6_STRPU, W4XNN5_STRPU, W4XSW6_STRPU, W4XWI1_STRPU, W4Y1M5_STRPU, W4Y7U7_STRPU, W4YBP7_STRPU, W4YBU5_STRPU, W4YJA6_STRPU, W4YL62_STRPU, W4Z0F4_STRPU, W4Z0N1_STRPU, W4Z168_STRPU, W4Z389_STRPU, W4Z4F6_STRPU, W4Z704_STRPU, W4Z7C5_STRPU, W4ZB44_STRPU, W4ZGV1_STRPU, W4ZHM5_STRPU
Tie2 Signaling, and C-terminal of Roc, COR, domain: W4XHM6_STRPU, W4XNN5_STRPU, W4XSW6_STRPU, W4XWI1_STRPU, W4Y1M5_STRPU, W4Y7U7_STRPU, W4YBP7_STRPU, W4YJA6_STRPU, W4Z0N1_STRPU, W4Z168_STRPU, W4Z389_STRPU, W4Z4F6_STRPU, W4Z704_STRPU, W4Z7C5_STRPU, W4ZB44_STRPU, W4ZGV1_STRPU
Tie2 Signaling: W4XHM6_STRPU, W4XNN5_STRPU, W4XSW6_STRPU, W4XWI1_STRPU, W4Y1M5_STRPU, W4Y7U7_STRPU, W4YBP7_STRPU, W4YJA6_STRPU, W4Z0N1_STRPU, W4ZB44_STRPU, W4ZGV1_STRPU
Tie2 Signaling, and Cell surface interactions at the vascular wall: W4XNN5_STRPU, W4XSW6_STRPU, W4XWI1_STRPU, W4Y1M5_STRPU, W4YJA6_STRPU, W4Z0N1_STRPU
Transmembrane receptor protein tyrosine kinase activity: W4XHK0_STRPU, W4XN50_STRPU, W4Y231_STRPU, W4Y398_STRPU, W4Y6J4_STRPU, W4Y9Q0_STRPU, W4YAI1_STRPU, W4YGH3_STRPU, W4YPQ5_STRPU, W4YS74_STRPU, W4YV10_STRPU, W4YX14_STRPU, W4ZE24_STRPU, W4ZGY2_STRPU, W4ZJ23_STRPU
